# Naphthalene degradation - Terrilactibacillus sp. S3-3
KEGG pathway tei00626
Organism: Terrilactibacillus sp. S3-3 (Prokaryotes > Bacteria > Bacilli > Terrilactibacillus)
Genes are placed on KEGG's reference pathway by orthology. The organism may not use every step.
Only part of this genome's gene assignments is listed here.
Class: Metabolism > Xenobiotics biodegradation and metabolism

[Reactions]
  1-Hydroxymethylnaphthalene => 1-Naphthaldehyde. 1-Hydroxymethylnaphthalene + NAD+ <=> 1-Naphthaldehyde + NADH + H+ (R06917, EC 1.1.1.1). Catalysed by S-(hydroxymethyl)glutathione dehydrogenase / alcohol dehydrogenase: QS257_10850.
  (2-Naphthyl)methanol => 2-Naphthaldehyde. (2-Naphthyl)methanol + NAD+ <=> 2-Naphthaldehyde + NADH + H+ (R06927, EC 1.1.1.1). Catalysed by S-(hydroxymethyl)glutathione dehydrogenase / alcohol dehydrogenase: QS257_10850.
